CTP biosynthesis via de novo pathway in Loigolactobacillus rennini DSM 20253

Class: Pyrimidine metabolism. Proteins placed by automatic annotation (unreviewed entries).

Sub-pathway: UDP from UMP (UMPK route)
Step 1 of 1: UMP kinase (EC 2.7.4.22). Genes: pyrH (FC24_GL001113, A0A0R2DJH6)
  UMP + ATP = UDP + ADP [RHEA:24400]

Sub-pathway: CTP from UDP
Step 2 of 2: CTP synthase (glutamine hydrolyzing) (EC 6.3.4.2). Genes: pyrG (FC24_GL001986, A0A0R2DI89)
  UTP + L-glutamine + ATP + H2O = CTP + L-glutamate + ADP + phosphate + 2 H(+) [RHEA:26426]
  L-glutamine + H2O = L-glutamate + NH4(+) [RHEA:15889]
  UTP + NH4(+) + ATP = CTP + ADP + phosphate + 2 H(+) [RHEA:16597]
